Organism: Desulfotomaculum copahuensis. Proteins placed by automatic annotation (unreviewed entries).

Member: phenylacetate--CoA ligase (EC 6.2.1.30). Genes: A6M21_14930 (A0A1B7LB49), A6M21_08440 (A0A1B7LFH8), A6M21_06925 (A0A1B7LGS6)
  2-phenylacetate + ATP + CoA = phenylacetyl-CoA + AMP + diphosphate [RHEA:20956]

Pathway: phenylacetate degradation (aromatic compound metabolism) in Desulfotomaculum copahuensis.
